Pathway: Glutathione metabolism - Clostridium isatidis
KEGG pathway cia00480
Organism: Clostridium isatidis (Prokaryotes > Bacteria > Clostridia > Clostridium)
The steps and any description are KEGG's general ones. This genome's genes are matched to them by orthology.
Class: Metabolism > Metabolism of other amino acids

Reactions:
  L-Glutamate => gamma-L-Glutamyl-L-cysteine. ATP + L-Glutamate + L-Cysteine <=> ADP + Orthophosphate + gamma-L-Glutamyl-L-cysteine (R00894, EC 6.3.2.2). Catalysed by glutamate---cysteine ligase / glutathione synthase: BEN51_09630.
  gamma-L-Glutamyl-L-cysteine => Glutathione. ATP + gamma-L-Glutamyl-L-cysteine + Glycine <=> ADP + Orthophosphate + Glutathione (R00497, EC 6.3.2.3). Catalysed by glutamate---cysteine ligase / glutathione synthase: BEN51_09630.
  Glutathione => Glutathione disulfide. Hydrogen peroxide + 2 Glutathione <=> Glutathione disulfide + 2 H2O (R00274, EC 1.11.1.9). Catalysed by glutathione peroxidase: BEN51_12085.
  Cys-Gly => Glycine + L-Cysteine. Cys-Gly + H2O <=> L-Cysteine + Glycine (R00899, EC 3.4.11.1, 3.4.13.-). Catalysed by leucyl aminopeptidase: BEN51_00520; dipeptidase D: BEN51_11095.
  R-S-Cysteinylglycine => S-Substituted L-cysteine + Glycine. R-S-Cysteinylglycine + H2O <=> S-Substituted L-cysteine + Glycine (R04951, EC 3.4.11.1, 3.4.13.-). Catalysed by leucyl aminopeptidase: BEN51_00520; dipeptidase D: BEN51_11095.
  NADP+ => NADPH. Isocitrate + NADP+ <=> 2-Oxoglutarate + CO2 + NADPH + H+ (R00267, EC 1.1.1.42). Catalysed by isocitrate dehydrogenase: BEN51_03100.
  L-Ornithine => Putrescine. L-Ornithine <=> Putrescine + CO2 (R00670, EC 4.1.1.17). Catalysed by ornithine decarboxylase: BEN51_10860.
  Putrescine => Spermidine. S-Adenosylmethioninamine + Putrescine <=> 5'-Methylthioadenosine + Spermidine (R01920, EC 2.5.1.16). Catalysed by spermidine synthase: BEN51_07195.
  Cadaverine => Aminopropylcadaverine. S-Adenosylmethioninamine + Cadaverine <=> 5'-Methylthioadenosine + Aminopropylcadaverine (R08359, EC 2.5.1.16). Catalysed by spermidine synthase: BEN51_07195.
